L-methionine biosynthesis via de novo pathway in Bartonella callosciuri

Class: Amino-acid biosynthesis. Proteins placed by automatic annotation (unreviewed entries).

Sub-pathway: L-homoserine from L-aspartate
Step 1 of 3: aspartate kinase (EC 2.7.2.4). Genes: HNQ69_000606 (A0A840NU56)
  L-aspartate + ATP = 4-phospho-L-aspartate + ADP [RHEA:23776]
Step 2 of 3: aspartate-semialdehyde dehydrogenase (EC 1.2.1.11). Genes: asd (HNQ69_001057, A0A840NQW8)
  L-aspartate 4-semialdehyde + phosphate + NADP(+) = 4-phospho-L-aspartate + NADPH + H(+) [RHEA:24284]

Not placed at a step:
Other members. Genes: HNQ69_000057 (A0A840NSJ6)
